Purine metabolism - Myroides sp. A21
KEGG pathway myr00230
Organism: Myroides sp. A21 (Prokaryotes > Bacteria > Bacteroidota > Myroides)
The steps and any description are KEGG's general ones. This genome's genes are matched to them by orthology.
Class: Metabolism > Nucleotide metabolism

[De novo purine biosynthesis, PRPP + glutamine => IMP (module M00048, complete in this genome)]
(1) 5-Phospho-alpha-D-ribose 1-diphosphate + L-Glutamine => 5-Phosphoribosylamine. 5-Phosphoribosylamine + Diphosphate + L-Glutamate <=> L-Glutamine + 5-Phospho-alpha-D-ribose 1-diphosphate + H2O (R01072, EC 2.4.2.14). Catalysed by amidophosphoribosyltransferase: purF (MYRA21_1002).
(2) 5-Phosphoribosylamine => 5'-Phosphoribosylglycinamide. ATP + 5-Phosphoribosylamine + Glycine <=> ADP + Orthophosphate + 5'-Phosphoribosylglycinamide (R04144, EC 6.3.4.13). Catalysed by phosphoribosylamine---glycine ligase: purD (MYRA21_1109).
(3) 5'-Phosphoribosylglycinamide => 5'-Phosphoribosyl-N-formylglycinamide. 10-Formyltetrahydrofolate + 5'-Phosphoribosylglycinamide <=> Tetrahydrofolate + 5'-Phosphoribosyl-N-formylglycinamide (R04325, EC 2.1.2.2). Catalysed by phosphoribosylglycinamide formyltransferase 1: purN (MYRA21_0995).
(4) 5'-Phosphoribosyl-N-formylglycinamide => 2-(Formamido)-N1-(5'-phosphoribosyl)acetamidine. ATP + 5'-Phosphoribosyl-N-formylglycinamide + L-Glutamine + H2O <=> ADP + Orthophosphate + 2-(Formamido)-N1-(5'-phosphoribosyl)acetamidine + L-Glutamate (R04463, EC 6.3.5.3). Catalysed by phosphoribosylformylglycinamidine synthase: purL (MYRA21_0186).
(5) 2-(Formamido)-N1-(5'-phosphoribosyl)acetamidine => Aminoimidazole ribotide. ATP + 2-(Formamido)-N1-(5'-phosphoribosyl)acetamidine <=> ADP + Orthophosphate + Aminoimidazole ribotide (R04208, EC 6.3.3.1). Catalysed by phosphoribosylformylglycinamidine cyclo-ligase: purM (MYRA21_2699).
(6) Aminoimidazole ribotide => 5-Carboxyamino-1-(5-phospho-D-ribosyl)imidazole. ATP + Aminoimidazole ribotide + HCO3- <=> ADP + Orthophosphate + 5-Carboxyamino-1-(5-phospho-D-ribosyl)imidazole (R07404, EC 6.3.4.18). Catalysed by 5-(carboxyamino)imidazole ribonucleotide synthase: purK (MYRA21_0627).
(7) 5-Carboxyamino-1-(5-phospho-D-ribosyl)imidazole <=> 1-(5-Phospho-D-ribosyl)-5-amino-4-imidazolecarboxylate (R07405, EC 5.4.99.18). Catalysed by 5-(carboxyamino)imidazole ribonucleotide mutase: purE (MYRA21_0628).
(8) 1-(5-Phospho-D-ribosyl)-5-amino-4-imidazolecarboxylate <=> 1-(5'-Phosphoribosyl)-5-amino-4-(N-succinocarboxamide)-imidazole. ATP + 1-(5-Phospho-D-ribosyl)-5-amino-4-imidazolecarboxylate + L-Aspartate <=> ADP + Orthophosphate + 1-(5'-Phosphoribosyl)-5-amino-4-(N-succinocarboxamide)-imidazole (R04591, EC 6.3.2.6). Catalysed by phosphoribosylaminoimidazole-succinocarboxamide synthase: purC (MYRA21_2437), purC (MYRA21_2831).
(9) 1-(5'-Phosphoribosyl)-5-amino-4-(N-succinocarboxamide)-imidazole <=> 1-(5'-Phosphoribosyl)-5-amino-4-imidazolecarboxamide. 1-(5'-Phosphoribosyl)-5-amino-4-(N-succinocarboxamide)-imidazole <=> Fumarate + 1-(5'-Phosphoribosyl)-5-amino-4-imidazolecarboxamide (R04559, EC 4.3.2.2). Catalysed by adenylosuccinate lyase: purB (MYRA21_1980).
(10) 1-(5'-Phosphoribosyl)-5-amino-4-imidazolecarboxamide => 1-(5'-Phosphoribosyl)-5-formamido-4-imidazolecarboxamide. 10-Formyltetrahydrofolate + 1-(5'-Phosphoribosyl)-5-amino-4-imidazolecarboxamide <=> Tetrahydrofolate + 1-(5'-Phosphoribosyl)-5-formamido-4-imidazolecarboxamide (R04560, EC 2.1.2.3). Catalysed by phosphoribosylaminoimidazolecarboxamide formyltransferase / IMP cyclohydrolase: purH (MYRA21_1835).
(11) 1-(5'-Phosphoribosyl)-5-formamido-4-imidazolecarboxamide <=> IMP. IMP + H2O <=> 1-(5'-Phosphoribosyl)-5-formamido-4-imidazolecarboxamide (R01127, EC 3.5.4.10). Catalysed by phosphoribosylaminoimidazolecarboxamide formyltransferase / IMP cyclohydrolase: purH.

[Guanine ribonucleotide biosynthesis, IMP => GDP,GTP (module M00050, complete in this genome)]
(1) IMP => Xanthosine 5'-phosphate. IMP + NAD+ + H2O <=> Xanthosine 5'-phosphate + NADH + H+ (R01130, EC 1.1.1.205). Catalysed by IMP dehydrogenase: MYRA21_3697.
(2) Xanthosine 5'-phosphate => GMP. ATP + Xanthosine 5'-phosphate + Ammonia <=> AMP + Diphosphate + GMP (R01230, EC 6.3.5.2). Catalysed by GMP synthase (glutamine-hydrolysing): guaA (MYRA21_2791), MYRA21_2851. Alternatively: ATP + Xanthosine 5'-phosphate + L-Glutamine + H2O <=> AMP + Diphosphate + GMP + L-Glutamate (R01231, EC 6.3.5.2). Catalysed by GMP synthase (glutamine-hydrolysing): guaA, MYRA21_2851.
(3) GMP <=> GDP. ATP + GMP <=> ADP + GDP (R00332, EC 2.7.4.8). Catalysed by guanylate kinase: gmk (MYRA21_1243).
(4) GDP <=> GTP. ATP + GDP <=> ADP + GTP (R00330, EC 2.7.4.6). Catalysed by nucleoside-diphosphate kinase: ndk (MYRA21_0250).

[Adenine ribonucleotide biosynthesis, IMP => ADP,ATP (module M00049, complete in this genome)]
(1) IMP => N6-(1,2-Dicarboxyethyl)-AMP. GTP + IMP + L-Aspartate <=> GDP + Orthophosphate + N6-(1,2-Dicarboxyethyl)-AMP (R01135, EC 6.3.4.4). Catalysed by adenylosuccinate synthase: purA (MYRA21_2385).
(2) N6-(1,2-Dicarboxyethyl)-AMP => AMP. N6-(1,2-Dicarboxyethyl)-AMP <=> Fumarate + AMP (R01083, EC 4.3.2.2). Catalysed by adenylosuccinate lyase: purB.
(3) AMP <=> ADP. ATP + AMP <=> 2 ADP (R00127, EC 2.7.4.3). Catalysed by adenylate kinase: adk (MYRA21_0624).
(4) ADP <=> ATP. ATP + NDP <=> ADP + Nucleoside triphosphate (R00331, EC 2.7.4.6). Catalysed by nucleoside-diphosphate kinase: ndk.

[Deoxyribonucleotide biosynthesis, ADP/GDP/CDP/UDP => dATP/dGTP/dCTP/dUTP (module M00053, complete in this genome)]
(1) ADP => dADP. dADP + Thioredoxin disulfide + H2O <=> Thioredoxin + ADP (R02017, EC 1.17.4.1). Catalysed by ribonucleoside-diphosphate reductase alpha chain: nrdZ (MYRA21_1208), nrdA (MYRA21_1666); ribonucleoside-diphosphate reductase beta chain: nrdB (MYRA21_1209), nrdB (MYRA21_1665).
(2) dADP <=> dATP. ATP + dADP <=> ADP + dATP (R01137, EC 2.7.4.6). Catalysed by nucleoside-diphosphate kinase: ndk.
(3) New starting compound: GDP => dGDP. dGDP + Thioredoxin disulfide + H2O <=> GDP + Thioredoxin (R02019, EC 1.17.4.1). Catalysed by ribonucleoside-diphosphate reductase alpha chain: nrdZ, nrdA; ribonucleoside-diphosphate reductase beta chain: nrdB.
(4) dGDP <=> dGTP. ATP + dGDP <=> ADP + dGTP (R01857, EC 2.7.4.6). Catalysed by nucleoside-diphosphate kinase: ndk.
(5) New starting compound: CDP => dCDP. dCDP + Thioredoxin disulfide + H2O <=> Thioredoxin + CDP (R02024, EC 1.17.4.1). Catalysed by ribonucleoside-diphosphate reductase alpha chain: nrdZ, nrdA; ribonucleoside-diphosphate reductase beta chain: nrdB.
(6) dCDP => dCTP. ATP + dCDP <=> ADP + dCTP (R02326, EC 2.7.4.6). Catalysed by nucleoside-diphosphate kinase: ndk.
(7) New starting compound: UDP => dUDP. dUDP + Thioredoxin disulfide + H2O <=> Thioredoxin + UDP (R02018, EC 1.17.4.1). Catalysed by ribonucleoside-diphosphate reductase alpha chain: nrdZ, nrdA; ribonucleoside-diphosphate reductase beta chain: nrdB.
(8) dUDP => dUTP. ATP + dUDP <=> ADP + dUTP (R02331, EC 2.7.4.6). Catalysed by nucleoside-diphosphate kinase: ndk.

[Guanine ribonucleotide degradation, GMP => Urate (module M00959, partly present)]
(1) GMP => Guanosine. GMP + H2O <=> Guanosine + Orthophosphate (R01227, EC 3.1.3.5). Catalysed by 5'/3'-nucleotidase: surE (MYRA21_1550).
(2) Guanosine <=> Guanine. Guanosine + Orthophosphate <=> Guanine + alpha-D-Ribose 1-phosphate (R02147, EC 2.4.2.1). Catalysed by purine-nucleoside phosphorylase: punA (MYRA21_2192).
(3) Guanine => Xanthine. Reaction R01676. No gene is listed for this step.
(4) Xanthine => Urate. Reaction R02103 or R02107. No gene is listed for this step.

[Further reactions]
- IMP => Inosine. IMP + H2O <=> Inosine + Orthophosphate (R01126, EC 3.1.3.5). Catalysed by 5'/3'-nucleotidase: surE.
- AMP => Adenosine. AMP + H2O <=> Adenosine + Orthophosphate (R00183, EC 3.1.3.5). Catalysed by 5'/3'-nucleotidase: surE.
- Inosine <=> Hypoxanthine. Inosine + Orthophosphate <=> Hypoxanthine + alpha-D-Ribose 1-phosphate (R01863, EC 2.4.2.1). Catalysed by purine-nucleoside phosphorylase: punA.
- D-Ribose 5-phosphate => 5-Phospho-alpha-D-ribose 1-diphosphate. ATP + D-Ribose 5-phosphate <=> AMP + 5-Phospho-alpha-D-ribose 1-diphosphate (R01049, EC 2.7.6.1). Catalysed by ribose-phosphate pyrophosphokinase: prs (MYRA21_1042).
- 1-(5'-Phosphoribosyl)-5-amino-4-imidazolecarboxamide <=> 5-Amino-4-imidazolecarboxyamide. 1-(5'-Phosphoribosyl)-5-amino-4-imidazolecarboxamide + Diphosphate <=> 5-Amino-4-imidazolecarboxyamide + 5-Phospho-alpha-D-ribose 1-diphosphate (R04378, EC 2.4.2.7). Catalysed by adenine phosphoribosyltransferase: apt (MYRA21_1103).
- Hypoxanthine => IMP. IMP + Diphosphate <=> Hypoxanthine + 5-Phospho-alpha-D-ribose 1-diphosphate (R01132, EC 2.4.2.8). Catalysed by hypoxanthine phosphoribosyltransferase: hpt (MYRA21_0625).
- Adenine <=> Deoxyadenosine. Deoxyadenosine + Orthophosphate <=> Adenine + 2-Deoxy-D-ribose 1-phosphate (R02557, EC 2.4.2.1). Catalysed by purine-nucleoside phosphorylase: punA.
- Deoxyadenosine => dAMP. ATP + Deoxyadenosine <=> ADP + dAMP (R02089, EC 2.7.1.76). Catalysed by deoxyadenosine/deoxycytidine kinase: dck (MYRA21_1858).
- dAMP <=> dADP. ATP + dAMP <=> ADP + dADP (R01547, EC 2.7.4.3). Catalysed by adenylate kinase: adk.
- dAMP <=> Deoxyadenosine. dAMP + H2O <=> Deoxyadenosine + Orthophosphate (R02088, EC 3.1.3.5). Catalysed by 5'/3'-nucleotidase: surE.
- Deoxyinosine <=> Hypoxanthine. Deoxyinosine + Orthophosphate <=> Hypoxanthine + 2-Deoxy-D-ribose 1-phosphate (R02748, EC 2.4.2.1). Catalysed by purine-nucleoside phosphorylase: punA.
- AMP <=> Adenine. AMP + Diphosphate <=> Adenine + 5-Phospho-alpha-D-ribose 1-diphosphate (R00190, EC 2.4.2.7). Catalysed by adenine phosphoribosyltransferase: apt.
- Adenosine <=> Adenine. Adenosine + Orthophosphate <=> Adenine + alpha-D-Ribose 1-phosphate (R01561, EC 2.4.2.1). Catalysed by purine-nucleoside phosphorylase: punA.
- Xanthine => Xanthosine 5'-phosphate. Xanthosine 5'-phosphate + Diphosphate <=> Xanthine + 5-Phospho-alpha-D-ribose 1-diphosphate (R02142, EC 2.4.2.22, 2.4.2.8). Catalysed by hypoxanthine phosphoribosyltransferase: hpt; xanthine phosphoribosyltransferase: xpt (MYRA21_0563).
- Xanthosine 5'-phosphate => Xanthosine. Xanthosine 5'-phosphate + H2O <=> Xanthosine + Orthophosphate (R02719, EC 3.1.3.5). Catalysed by 5'/3'-nucleotidase: surE.
- Xanthosine <=> Xanthine. Xanthosine + Orthophosphate <=> Xanthine + alpha-D-Ribose 1-phosphate (R02297, EC 2.4.2.1). Catalysed by purine-nucleoside phosphorylase: punA.
- Urea => HCO3- + Ammonia. Urea + 2 H2O <=> HCO3- + 2 Ammonia (R13420, EC 3.5.1.5). Catalysed by urease subunit alpha: ureC (MYRA21_3470); urease subunit beta: ureB (MYRA21_3471); urease subunit gamma: ureA (MYRA21_3472).
- Guanine => GMP. GMP + Diphosphate <=> Guanine + 5-Phospho-alpha-D-ribose 1-diphosphate (R01229, EC 2.4.2.22, 2.4.2.8). Catalysed by hypoxanthine phosphoribosyltransferase: hpt; xanthine phosphoribosyltransferase: xpt.
- dGTP => dGMP. dGTP + H2O <=> dGMP + Diphosphate (R01855, EC 3.6.1.-). Catalysed by XTP/dITP diphosphohydrolase: MYRA21_2724.
- dGMP <=> Deoxyguanosine. dGMP + H2O <=> Deoxyguanosine + Orthophosphate (R01968, EC 3.1.3.5). Catalysed by 5'/3'-nucleotidase: surE.
- dGMP <=> dGDP. ATP + dGMP <=> ADP + dGDP (R02090, EC 2.7.4.8). Catalysed by guanylate kinase: gmk.
- N6-Succino-2-amino-2'-deoxyadenylate => dZMP. N6-Succino-2-amino-2'-deoxyadenylate <=> dZMP + Fumarate (R12851, EC 4.3.2.2). Catalysed by adenylosuccinate lyase: purB.
- dZMP => dZDP. dZMP + ATP <=> dZDP + ADP (R12852, EC 2.7.4.8). Catalysed by guanylate kinase: gmk.
- dZDP => dZTP. dZDP + ATP <=> dZTP + ADP (R12853, EC 2.7.4.6). Catalysed by nucleoside-diphosphate kinase: ndk.
- Deoxyguanosine <=> Guanine. Deoxyguanosine + Orthophosphate <=> Guanine + 2-Deoxy-D-ribose 1-phosphate (R01969, EC 2.4.2.1). Catalysed by purine-nucleoside phosphorylase: punA.
- dGTP => Deoxyguanosine. dGTP + H2O <=> Deoxyguanosine + Triphosphate (R01856, EC 3.1.5.1). Catalysed by dGTPase: dgt (MYRA21_1670).
- GTP => Guanosine 3'-diphosphate 5'-triphosphate. ATP + GTP <=> AMP + Guanosine 3'-diphosphate 5'-triphosphate (R00429, EC 2.7.6.5). Catalysed by GTP diphosphokinase / guanosine-3',5'-bis(diphosphate) 3'-diphosphatase: relA (MYRA21_2387).
- Guanosine 3'-diphosphate 5'-triphosphate <=> Guanosine 3',5'-bis(diphosphate). Guanosine 3'-diphosphate 5'-triphosphate + H2O <=> Guanosine 3',5'-bis(diphosphate) + Orthophosphate (R03409, EC 3.6.1.11, 3.6.1.40). Catalysed by exopolyphosphatase / guanosine-5'-triphosphate,3'-diphosphate pyrophosphatase: gppA (MYRA21_3150).
- Guanosine 3',5'-bis(diphosphate) <=> GDP. Guanosine 3',5'-bis(diphosphate) + H2O <=> GDP + Diphosphate (R00336, EC 3.1.7.2). Catalysed by GTP diphosphokinase / guanosine-3',5'-bis(diphosphate) 3'-diphosphatase: relA.
- IDP <=> ITP. ATP + IDP <=> ADP + ITP (R00722, EC 2.7.4.6). Catalysed by nucleoside-diphosphate kinase: ndk.
- ITP => IMP. ITP + H2O <=> IMP + Diphosphate (R00720, EC 3.6.1.66). Catalysed by XTP/dITP diphosphohydrolase: MYRA21_2724.
- alpha-D-Ribose 1-phosphate <=> D-Ribose 5-phosphate (R01057, EC 5.4.2.2). Catalysed by phosphoglucomutase: MYRA21_0246.
- XTP => Xanthosine 5'-phosphate. XTP + H2O <=> Xanthosine 5'-phosphate + Diphosphate (R02720, EC 3.6.1.66). Catalysed by XTP/dITP diphosphohydrolase: MYRA21_2724.
- dIDP <=> dITP. ATP + dIDP <=> ADP + dITP (R03530, EC 2.7.4.6). Catalysed by nucleoside-diphosphate kinase: ndk.
- dITP => 2'-Deoxyinosine 5'-phosphate. dITP + H2O <=> 2'-Deoxyinosine 5'-phosphate + Diphosphate (R03531, EC 3.6.1.66). Catalysed by XTP/dITP diphosphohydrolase: MYRA21_2724.
- 3'-AMP => Adenosine. 3'-AMP + H2O <=> Adenosine + Orthophosphate (R01562, EC 3.1.3.6). Catalysed by 5'/3'-nucleotidase: surE.
- Guanosine 3'-phosphate => Guanosine. Guanosine 3'-phosphate + H2O <=> Guanosine + Orthophosphate (R02148, EC 3.1.3.6). Catalysed by 5'/3'-nucleotidase: surE.
- Sulfate => Adenylyl sulfate. ATP + Sulfate <=> Diphosphate + Adenylyl sulfate (R00529, EC 2.7.7.4). Catalysed by sulfate adenylyltransferase subunit 1: cysNC (MYRA21_3027); sulfate adenylyltransferase subunit 2: cysD (MYRA21_3028).

[Other genes on the map]
- MYRA21_1015: hypothetical protein

[Modules complete in this genome]
- De novo purine biosynthesis, PRPP + glutamine => IMP (M00048)
- Adenine ribonucleotide biosynthesis, IMP => ADP,ATP (M00049)
- Guanine ribonucleotide biosynthesis, IMP => GDP,GTP (M00050)
- Deoxyribonucleotide biosynthesis, ADP/GDP/CDP/UDP => dATP/dGTP/dCTP/dUTP (M00053)
- PRPP biosynthesis, ribose-5P => PRPP (M00005)
